# Porphyrin metabolism - Kitasatospora dryopteridis KL5
KEGG pathway kdr00860
Organism: Kitasatospora dryopteridis KL5 (Prokaryotes > Bacteria > Actinomycetota > Kitasatosporales)
Genes are placed on KEGG's reference pathway by orthology. The organism may not use every step.
Only part of this genome's gene assignments is listed here.
Class: Metabolism > Metabolism of cofactors and vitamins

## Reactions
* L-Glutamate => L-Glutamyl-tRNA(Glu). tRNA(Glu) + L-Glutamate + ATP <=> L-Glutamyl-tRNA(Glu) + Diphosphate + AMP (R05578, EC 6.1.1.17). Catalysed by glutamyl-tRNA synthetase: gltX (ACQ614_23730).
